FAD biosynthesis in Parasporobacterium paucivorans DSM 15970

Class: Cofactor biosynthesis. Proteins placed by automatic annotation (unreviewed entries).

Sub-pathway: FAD from FMN
Step 1 of 1: FAD synthase (EC 2.7.7.2); riboflavin kinase (EC 2.7.1.26). Genes: SAMN02745691_01002 (A0A1M6ETZ8)
  FMN + ATP + H(+) = FAD + diphosphate [RHEA:17237]
  riboflavin + ATP = FMN + ADP + H(+) [RHEA:14357]
